Organism: Daucus carota
Source: MapMan bin assignment (PLAZA 5.0)

Genes assigned to this bin (1):
- DCAR_026128

MapMan bin: Cytoskeleton organisation > actin and tubulin folding > CCT chaperonin folding complex > subunit gamma (CCT3)
Identifier: 20.3.1.3
Parent bin: Cytoskeleton organisation > actin and tubulin folding > CCT chaperonin folding complex
